L-proline biosynthesis in Acetivibrio mesophilus

Class: Amino-acid biosynthesis. Proteins placed by automatic annotation (unreviewed entries).

Sub-pathway: L-glutamate 5-semialdehyde from L-glutamate
Step 1 of 2: glutamate 5-kinase (EC 2.7.2.11). Genes: proB (EFD62_11655, A0A4Q0I6F8)
  L-glutamate + ATP = L-glutamyl 5-phosphate + ADP [RHEA:14877]
Step 2 of 2: glutamate-5-semialdehyde dehydrogenase (EC 1.2.1.41). Genes: proA (EFD62_06105, A0A4Q0I5B6)
  L-glutamate 5-semialdehyde + phosphate + NADP(+) = L-glutamyl 5-phosphate + NADPH + H(+) [RHEA:19541]

Sub-pathway: L-proline from L-glutamate 5-semialdehyde
Step 1 of 1: pyrroline-5-carboxylate reductase (EC 1.5.1.2). Genes: proC (EFD62_02370, A0A4Q0I6U8)
  L-proline + NAD(+) = (S)-1-pyrroline-5-carboxylate + NADH + 2 H(+) [RHEA:14105]
  L-proline + NADP(+) = (S)-1-pyrroline-5-carboxylate + NADPH + 2 H(+) [RHEA:14109]
